Path2Models BMID000000141085: Carbon fixation in photosynthetic organisms
Organism: Emericella nidulans (strain FGSC A4 / ATCC 38163 / CBS 112.46 / NRRL 194 / M139)
18 reactions and 25 genes.
The model assigns no subsystems; reactions are grouped by the KEGG pathway of their KEGG reaction, so a group may be only a fragment of its pathway. Arrows are two-way because the pipeline did not curate directions.

1. D-fructose-1,6-bisphosphate D-glyceraldehyde-3-phosphate-lyase (glycerone-phosphate-forming) (MNXR2184_i), EC 4.1.2.13
   D-fructofuranose 1,6-bisphosphate(4-) <=> D-glyceraldehyde 3-phosphate + glycerone phosphate  (intracellular)
   Genes: AN2334_2 or AN2875_2

2. D-glyceraldehyde-3-phosphate:NAD+ oxidoreductase (phosphorylating) (MNXR2549_i), EC 1.2.1.12, 1.2.1.13, 1.2.1.59
   H(+) + NADH(2-) + 3-phosphonato-D-glyceroyl phosphate(4-) <=> D-glyceraldehyde 3-phosphate + NAD(+) + phosphate  (intracellular)
   Genes: AN2583_2 or AN8041_2

3. D-glyceraldehyde-3-phosphate aldose-ketose-isomerase (MNXR5115_i), EC 5.3.1.1
   glycerone phosphate <=> D-glyceraldehyde 3-phosphate  (intracellular)
   Genes: AN5908_2 or AN6900_2

4. Sedoheptulose-7-phosphate:D-glyceraldehyde-3-phosphate glycolaldehyde transferase (MNXR56324_i), EC 2.2.1.1
   sedoheptulose 7-phosphate(2-) + D-glyceraldehyde 3-phosphate <=> D-xylulose 5-phosphate(2-) + D-ribose 5-phosphate  (intracellular)
   Genes: AN0688_2 or AN8551_2 or AN8935_2

5. D-ribose-5-phosphate aldose-ketose-isomerase (MNXR55894_i), EC 5.3.1.20, 5.3.1.6
   D-ribulose 5-phosphate(2-) <=> D-ribose 5-phosphate  (intracellular)
   Genes: AN2440_2 or AN5907_2

6. D-Ribulose-5-phosphate 3-epimerase (MNXR4653_i), EC 5.1.3.1
   D-xylulose 5-phosphate(2-) <=> D-ribulose 5-phosphate(2-)  (intracellular)
   Genes: AN7588_2

7. D-Fructose 6-phosphate:D-glyceraldehyde-3-phosphate glycolaldehyde transferase (MNXR35646_i), EC 2.2.1.1
   D-xylulose 5-phosphate(2-) + D-erythrose 4-phosphate(2-) <=> D-glyceraldehyde 3-phosphate + beta-D-fructofuranose 6-phosphate(2-)  (intracellular)
   Genes: AN0688_2 or AN8551_2 or AN8935_2

8. D-glyceraldehyde-3-phosphate:NADP+ oxidoreductase (phosphorylating) (MNXR2550_i), EC 1.2.1.13, 1.2.1.59
   H(+) + 3-phosphonato-D-glyceroyl phosphate(4-) + NADPH <=> NADP(+) + D-glyceraldehyde 3-phosphate + phosphate  (intracellular)
   Genes: AN2583_2 or AN8041_2

9. (S)-Malate:NADP+ oxidoreductase(oxaloacetate-decarboxylating) (MNXR3471_i), EC 1.1.1.38, 1.1.1.39, 1.1.1.40, 4.1.1.3
   CO(2) + pyruvate + NADPH <=> NADP(+) + (S)-malate  (intracellular)
   Genes: AN6168_2

10. (S)-malate:NAD+ oxidoreductase (MNXR3464_i), EC 1.1.1.299, 1.1.1.37, 1.1.1.38
   H(+) + NADH(2-) + oxaloacetate <=> NAD(+) + (S)-malate  (intracellular)
   Genes: AN6499_2 or AN6717_2

11. (S)-malate:NAD+ oxidoreductase (decarboxylating) (MNXR3470_i), EC 1.1.1.38, 1.1.1.39, 1.1.1.40, 4.1.1.3
   NAD(+) + (S)-malate <=> NADH(2-) + CO(2) + pyruvate  (intracellular)
   Genes: AN6933_2 or AN6168_2

12. ATP:oxaloacetate carboxy-lyase (transphosphorylating;phosphoenolpyruvate-forming) (MNXR4383_i), EC 4.1.1.49
   CO(2) + ADP + phosphoenolpyruvate <=> ATP + oxaloacetate  (intracellular)
   Genes: AN1918_2

13. L-Aspartate:2-oxoglutarate aminotransferase (MNXR32641_i), EC 2.6.1.1
   oxaloacetate + L-glutamate <=> 2-oxoglutarate + L-aspartate(1-)  (intracellular)
   Genes: AN1993_2 or AN6048_2 or AN8709_2 or AN1923_2

14. L-Alanine:2-oxoglutarate aminotransferase (MNXR32635_i), EC 2.6.1.2
   pyruvate + L-glutamate <=> 2-oxoglutarate + L-alanine zwitterion  (intracellular)
   Genes: AN1923_2 or AN1342_2 or AN1993_2 or AN6048_2 or AN8709_2

15. phosphate:oxaloacetate carboxy-lyase (adding phosphate;phosphoenolpyruvate-forming) (MNXR4381_i), EC 4.1.1.31
   H(+) + oxaloacetate + phosphate <=> CO(2) + H2O + phosphoenolpyruvate  (intracellular)
   Genes: AN1918_2

16. D-Fructose-1,6-bisphosphate 1-phosphohydrolase (MNXR39683_i), EC 3.1.3.11
   H2O + D-fructofuranose 1,6-bisphosphate(4-) <=> beta-D-fructofuranose 6-phosphate(2-) + phosphate  (intracellular)
   Genes: AN5604_2 or AN3223_2

17. Sedoheptulose 1,7-bisphosphate D-glyceraldehyde-3-phosphate-lyase (MNXR2186_i), EC 4.1.2.-, 4.1.2.13
   D-erythrose 4-phosphate(2-) + glycerone phosphate <=> sedoheptulose 1,7-bisphosphate(4-)  (intracellular)
   Genes: AN2334_2 or AN2875_2

18. ATP:3-phospho-D-glycerate 1-phosphotransferase (MNXR4189_i), EC 2.7.2.3
   3-phosphonato-D-glyceroyl phosphate(4-) + ADP <=> 3-phospho-D-glycerate + ATP  (intracellular)
   Genes: AN1246_2

Genes: AN2334_2, AN2875_2, AN2583_2, AN8041_2, AN5908_2, AN6900_2, AN5604_2, AN3223_2, AN1246_2, AN1918_2, AN6499_2, AN6717_2, AN0688_2, AN8551_2, AN8935_2, AN2440_2, AN5907_2, AN7588_2, AN1993_2, AN6048_2, AN8709_2, AN1923_2, AN1342_2, AN6933_2, AN6168_2